Pathway: Ribosome - Methanococcoides methylutens
KEGG pathway mmet03010
Organism: Methanococcoides methylutens (Prokaryotes > Archaea > Methanobacteriota > Methanococcoides)
Genes are placed on KEGG's reference pathway by orthology. The organism may not use every step.
Class: Genetic Information Processing > Translation

Genes:
  MCMEM_0539: SSU ribosomal protein SAe (S2p) [K02967]
  MCMEM_0591: SSU ribosomal protein S3e (S3p) [K02982]
  MCMEM_0620: SSU ribosomal protein S9e (S4p) [K02986]
  MCMEM_0604: SSU ribosomal protein S2e (S5p) [K02988]
  MCMEM_1640: SSU ribosomal protein S5e (S7p) [K02992]
  MCMEM_0599: SSU ribosomal protein S15Ae (S8p) [K02994]
  MCMEM_0536: SSU ribosomal protein S16e (S9p) [K02996]
  MCMEM_1637: SSU ribosomal protein S20e (S10p) [K02946]
  MCMEM_0621: SSU ribosomal protein S14e (S11p) [K02948]
  MCMEM_1641: SSU ribosomal protein S23e (S12p) [K02950]
  MCMEM_0619: SSU ribosomal protein S18e (S13p) [K02952]
  MCMEM_0598: SSU ribosomal protein S29e (S14p) [K02954]
  MCMEM_0488: SSU ribosomal protein S13e (S15p) [K02956]
  MCMEM_0593: SSU ribosomal protein S11e (S17p) [K02961]
  MCMEM_0589: SSU ribosomal protein S15e (S19p) [K02965]
  MCMEM_0479: SSU ribosomal protein S3Ae [K02984]
  MCMEM_0596: SSU ribosomal protein S4e [K02987]
  MCMEM_0788: SSU ribosomal protein S6e [K02991]
  MCMEM_0299: SSU ribosomal protein S8e [K02995]
  MCMEM_0651: SSU ribosomal protein S17e [K02962]
  MCMEM_0694: SSU ribosomal protein S19e [K02966]
  MCMEM_0432: SSU ribosomal protein S24e [K02974]
  MCMEM_1886: SSU ribosomal protein S27e [K02978]
  MCMEM_0433: SSU ribosomal protein S27Ae [K02977]
  MCMEM_0784: SSU ribosomal protein S28e [K02979]
  MCMEM_0169: LSU ribosomal protein L10Ae (L1p) [K02863]
  MCMEM_0588: LSU ribosomal protein L8e (L2p) [K02886]
  MCMEM_0585: LSU ribosomal protein L3e (L3p) [K02906]
  MCMEM_0597: LSU ribosomal protein L11e (L5p) [K02931]
  MCMEM_0600: LSU ribosomal protein L9e (L6p) [K02933]
  MCMEM_0170: LSU ribosomal protein P0 (L10p) [K02864]
  MCMEM_0168: LSU ribosomal protein L12e (L11p) [K02867]
  MCMEM_0171: LSU ribosomal protein L12a (P1/P2) [K02869]
  MCMEM_0535: LSU ribosomal protein L13Ae (L13p) [K02871]
  MCMEM_0594: LSU ribosomal protein L23e (L14p) [K02874]
  MCMEM_0606: LSU ribosomal protein L27Ae (L15p) [K02876]
  MCMEM_0603: LSU ribosomal protein L5e (L18p) [K02881]
  MCMEM_0590: LSU ribosomal protein L17e (L22p) [K02890]
  MCMEM_0587: LSU ribosomal protein L23Ae (L23p) [K02892]
  MCMEM_0595: LSU ribosomal protein L26e (L24p) [K02895]
  MCMEM_0592: LSU ribosomal protein L35e (L29p) [K02904]
  MCMEM_0605: LSU ribosomal protein L7e (L30p) [K02907]
  MCMEM_0586: LSU ribosomal protein L1e (L4p) [K02930]
  MCMEM_0783: LSU ribosomal protein L7Ae [K02936]
  MCMEM_1907: LSU ribosomal protein L10e (L16p) [K02866]
  MCMEM_0756: LSU ribosomal protein L15e [K02877]
  MCMEM_0534: LSU ribosomal protein L18e [K02883]
  MCMEM_0602: LSU ribosomal protein L19e [K02885]
  MCMEM_1263: LSU ribosomal protein L21e [K02889]
  MCMEM_0785: LSU ribosomal protein L24e [K02896]
  MCMEM_1643: LSU ribosomal protein L30e [K02908]
  MCMEM_0697: LSU ribosomal protein L31e [K02910]
  MCMEM_0601: LSU ribosomal protein L32e [K02912]
  MCMEM_0357: LSU ribosomal protein L37e [K02922]
  MCMEM_0765: LSU ribosomal protein L37Ae [K02921]
  MCMEM_2138: LSU ribosomal protein L40e [K02927]
  MCMEM_1885: LSU ribosomal protein L44e [K02929]
  MCMEM_0699: LSU ribosomal protein L18Ae [K02944]
  MCMEM_2204: small subunit ribosomal RNA [K01977]
  MCMEM_2253: small subunit ribosomal RNA [K01977]
  MCMEM_2220: small subunit ribosomal RNA [K01977]
  MCMEM_2222: large subunit ribosomal RNA [K01980]
  MCMEM_2206: large subunit ribosomal RNA [K01980]
  MCMEM_2251: large subunit ribosomal RNA [K01980]
  MCMEM_2207: 5S ribosomal RNA [K01985]
  MCMEM_2250: 5S ribosomal RNA [K01985]
  MCMEM_2223: 5S ribosomal RNA [K01985]
  MCMEM_2209: 5S ribosomal RNA [K01985]
  MCMEM_2225: 5S ribosomal RNA [K01985]
  MCMEM_2248: 5S ribosomal RNA [K01985]
